Protein modification > lipidation > glycophosphatidylinositol (GPI) anchor addition > GPI transamidase complex
Eragrostis curvula, MapMan bin assignment (PLAZA 5.0)

Identifier: 18.3.4.2
Parent bin: Protein modification > lipidation > glycophosphatidylinositol (GPI) anchor addition
Child terms with annotated genes: Protein modification > lipidation > glycophosphatidylinositol (GPI) anchor addition > GPI transamidase complex > component PIG-K (1); Protein modification > lipidation > glycophosphatidylinositol (GPI) anchor addition > GPI transamidase complex > component PIG-S (1); Protein modification > lipidation > glycophosphatidylinositol (GPI) anchor addition > GPI transamidase complex > component PIG-T (1); Protein modification > lipidation > glycophosphatidylinositol (GPI) anchor addition > GPI transamidase complex > component PIG-U (2); Protein modification > lipidation > glycophosphatidylinositol (GPI) anchor addition > GPI transamidase complex > component GAA1 (2)

Protein modification > lipidation > glycophosphatidylinositol (GPI) anchor addition > GPI transamidase complex > component PIG-K (1):
EJB05_24894

Protein modification > lipidation > glycophosphatidylinositol (GPI) anchor addition > GPI transamidase complex > component PIG-S (1):
EJB05_18040

Protein modification > lipidation > glycophosphatidylinositol (GPI) anchor addition > GPI transamidase complex > component PIG-T (1):
EJB05_21418

Protein modification > lipidation > glycophosphatidylinositol (GPI) anchor addition > GPI transamidase complex > component PIG-U (2):
EJB05_19579, EJB05_54879

Protein modification > lipidation > glycophosphatidylinositol (GPI) anchor addition > GPI transamidase complex > component GAA1 (2):
EJB05_17391, EJB05_55769
